DTTP biosynthesis in Komagataeibacter rhaeticus

Class: Pyrimidine metabolism. Proteins placed by automatic annotation (unreviewed entries).

Member: thymidylate synthase (FAD) (EC 2.1.1.148). Genes: thyX (GWK63_01160, A0A181C6W2)
  dUMP + (6R)-5,10-methylene-5,6,7,8-tetrahydrofolate + NADPH + H(+) = dTMP + (6S)-5,6,7,8-tetrahydrofolate + NADP(+) [RHEA:29043]
